Flp/Tad pili in Pseudoclavibacter Marseille-Q3772

Genome GCF_916618895.1 (Actinomycetota); 5 of 12 orthologous groups present.

- CpaE, Flp/Tad pilus assembly ATPase CpaE/TadZ, contains N-terminal REC/TadZ_N domain (COG4963): LG370_RS05180 (WP_225751726.1, 487 aa)
- CpaF, Flp/Tad pilus assembly ATPase CpaF/TadA (COG4962): LG370_RS00850 (WP_225750957.1, 408 aa), LG370_RS07345 (WP_225752107.1, 375 aa)
- Flp, Flp/Tad pilus pilin protein Flp (COG3847): LG370_RS07355 (WP_225752109.1, 65 aa)
- TadB, Flp/Tad pilus assembly platform protein TadB (COG4965): LG370_RS00855 (WP_225750958.1, 285 aa)
- TadC, Flp/Tad pilus assembly platform protein TadC (COG2064): LG370_RS00860 (WP_225750959.1, 312 aa)
Not found in this genome: CpaA (COG4960), CpaB (COG3745), CpaC (COG4964), RcpB (COG6008), TadD (COG5010), TadE (COG4961), TadF (COG6007)
